DUMP biosynthesis in Psychroflexus aurantiacus

Class: Pyrimidine metabolism. Proteins placed by automatic annotation (unreviewed entries).

Sub-pathway: dUMP from dCTP (dUTP route)
Step 2 of 2: dUTP diphosphatase (EC 3.6.1.23). Genes: dut (G3567_01515, A0A6B3QXE0)
  dUTP + H2O = dUMP + diphosphate + H(+) [RHEA:10248]
